# Phosphonate and phosphinate metabolism - Salvia miltiorrhiza (redroot sage)
KEGG pathway smil00440
Organism: Salvia miltiorrhiza (redroot sage) (Eukaryotes > Plants > Eudicots > Mint family)
The steps and any description are KEGG's general ones. This genome's genes are matched to them by orthology.
Only part of this genome's gene assignments is listed here.
Class: Metabolism > Metabolism of other amino acids

## Reactions
- 2-Aminoethylphosphonate => CMP-2-aminoethylphosphonate. CTP + 2-Aminoethylphosphonate <=> Diphosphate + CMP-2-aminoethylphosphonate (R04247, EC 2.7.7.14). Catalysed by ethanolamine-phosphate cytidylyltransferase: 130988690, 131003725, 131016407.
- CMP-2-aminoethylphosphonate => Diacylglyceryl-2-aminoethylphosphonate. CMP-2-aminoethylphosphonate + 1,2-Diacyl-sn-glycerol <=> CMP + Diacylglyceryl-2-aminoethylphosphonate (R04920, EC 2.7.8.1). Catalysed by ethanolaminephosphotransferase: 130986297, 131015035.
- N-Trimethyl-2-aminoethylphosphonate => CMP-N-trimethyl-2-aminoethylphosphonate. CTP + N-Trimethyl-2-aminoethylphosphonate <=> Diphosphate + CMP-N-trimethyl-2-aminoethylphosphonate (R02590, EC 2.7.7.15). Catalysed by choline-phosphate cytidylyltransferase: 131003960, 131009465.
